One subsystem of Mycolicibacterium sp. 46.1-1 (Dengtongchu/Genome-metabolic-model), a genome-scale metabolic model of Mycolicibacterium sp.: 6 reactions and 4 genes.
The model file names no subsystems; reactions are grouped by the subsystem or pathway that their identifiers have in BiGG, VMH, KEGG or MetaCyc, so a group may be only a fragment of its pathway.

1. Acyl Carrier Protein Synthase, EC 3.6.1.-
   Coenzyme A + H2O -> 2 H+ + Pantetheine 4'-phosphate + Adenosine 3',5'-bisphosphate  (cytosol)
   Genes: NODE_10_length_189816_cov_58_594095_89

2. Adenosylcobinamide-phosphate synthase, EC 6.3.1.10
   Adenosyl-cobyric acid + 1-Aminopropan-2-ol + ATP -> Adenosyl cobinamide + ADP + H+ + Phosphate  (cytosol)
   Genes: NODE_26_length_80000_cov_48_338644_63

3. Adenosylcobinamide-phosphate synthase, EC 6.3.1.10
   Adenosyl-cobyric acid + D-1-Aminopropan-2-ol O-phosphate + ATP -> Adenosyl cobinamide phosphate + ADP + H+ + Phosphate  (cytosol)
   Genes: NODE_26_length_80000_cov_48_338644_12 or NODE_26_length_80000_cov_48_338644_63

4. Hydroxymethylpyrimidine kinase (CTP)
   4-Amino-5-hydroxymethyl-2-methylpyrimidine + CTP -> 4-Amino-2-methyl-5-phosphomethylpyrimidine + CDP + H+  (cytosol)
   Genes: NODE_2_length_509190_cov_56_511901_55

5. Hydroxymethylpyrimidine kinase (UTP)
   4-Amino-5-hydroxymethyl-2-methylpyrimidine + UTP -> 4-Amino-2-methyl-5-phosphomethylpyrimidine + H+ + UDP  (cytosol)
   Genes: NODE_2_length_509190_cov_56_511901_55

6. Hydroxymethylpyrimidine kinase (GTP)
   4-Amino-5-hydroxymethyl-2-methylpyrimidine + GTP -> 4-Amino-2-methyl-5-phosphomethylpyrimidine + GDP + H+  (cytosol)
   Genes: NODE_2_length_509190_cov_56_511901_55

Subsystem: Vitamins and Cofactor Biosynthesis